Pyridoxine 5'-phosphate biosynthesis in Actinomadura meyerae

Class: Cofactor biosynthesis. Proteins placed by automatic annotation (unreviewed entries).

Sub-pathway: pyridoxine 5'-phosphate from D-erythrose 4-phosphate
Step 3 of 5: phosphoserine transaminase (EC 2.6.1.52). Genes: serC (SAMN05443665_105323, A0A239NXL1)
  4-(phosphooxy)-L-threonine + 2-oxoglutarate = (R)-3-hydroxy-2-oxo-4-phosphooxybutanoate + L-glutamate [RHEA:16573]
  O-phospho-L-serine + 2-oxoglutarate = 3-phosphooxypyruvate + L-glutamate [RHEA:14329]
